AMP biosynthesis via de novo pathway in Allorhodopirellula solitaria

Class: Purine metabolism. Proteins placed by automatic annotation (unreviewed entries).

Sub-pathway: AMP from IMP
Step 1 of 2: adenylosuccinate synthase (EC 6.3.4.4). Genes: purA (CA85_34350, A0A5C5XQ99)
  IMP + L-aspartate + GTP = N(6)-(1,2-dicarboxyethyl)-AMP + GDP + phosphate + 2 H(+) [RHEA:15753]
Step 2 of 2: adenylosuccinate lyase (EC 4.3.2.2). Genes: purB (CA85_00730, A0A5C5YIT7)
  N(6)-(1,2-dicarboxyethyl)-AMP = fumarate + AMP [RHEA:16853]
  (2S)-2-[5-amino-1-(5-phospho-beta-D-ribosyl)imidazole-4-carboxamido]succinate = 5-amino-1-(5-phospho-beta-D-ribosyl)imidazole-4-carboxamide + fumarate [RHEA:23920]
